Streptomycin biosynthesis - Yersinia pestis CO92 (biovar Orientalis)
KEGG pathway ype00521
Organism: Yersinia pestis CO92 (biovar Orientalis) (Prokaryotes > Bacteria > Enterobacteria > Yersinia)
Projected from a reference pathway through KEGG orthologs, so not all of it need apply to this organism.
Class: Metabolism > Biosynthesis of other secondary metabolites

Streptomycin is an aminocyclitol-aminoglycoside antibiotic produced by Streptomyces griseus. Streptomycin consists of aminocyclitol (streptidine), 6-deoxyhexose (streptose), and N-methyl-L-glucosamine moieties, which are formed by independent biosynthetic pathways. All of the moieties are derived from D-glucose. The streptidine moiety is synthesized via myo-inositol, which is then oxidized at C-1 and transaminated to give scyllo-inosamine. After phosphorylation, the compound is transamidinated by arginine. The same procedure is repeated at the C-3 position. The streptose moiety is made from D-glucose via a dTDP-glucose pathway. The exact biosynthetic route for the N-methyl-L-glucosamine moiety is unknown, though the biosynthetic gene cluster have been proposed.

dTDP-L-Rha biosynthesis, Glc-1P => dTDP-L-Rha (module M00793, partly present)
1) D-Glucose 1-phosphate => dTDP-glucose. dTTP + D-Glucose 1-phosphate <=> Diphosphate + dTDP-glucose (R02328, EC 2.7.7.24). Catalysed by glucose-1-phosphate thymidylyltransferase: rffH (YPO3861).
2) dTDP-glucose => dTDP-4-oxo-6-deoxy-D-glucose. dTDP-glucose <=> dTDP-4-oxo-6-deoxy-D-glucose + H2O (R06513, EC 4.2.1.46). Catalysed by dTDP-glucose 4,6-dehydratase: rffG (YPO3862).
3) dTDP-4-oxo-6-deoxy-D-glucose => dTDP-4-dehydro-beta-L-rhamnose. Reaction R06514. No gene is listed for this step.
4) dTDP-4-dehydro-beta-L-rhamnose => dTDP-L-rhamnose. Reaction R02777. No gene is listed for this step.

Further reactions
D-Glucose 1-phosphate <=> D-Glucose 6-phosphate (R08639, EC 5.4.2.2). Catalysed by phosphoglucomutase: pgm (YPO2686).
1D-myo-Inositol 3-phosphate => myo-Inositol. 1D-myo-Inositol 3-phosphate + H2O <=> myo-Inositol + Orthophosphate (R01187, EC 3.1.3.25). Catalysed by myo-inositol-1(or 4)-monophosphatase: suhB (YPO2899).
D-Glucose => D-Glucose 6-phosphate. ATP + D-Glucose <=> ADP + D-Glucose 6-phosphate (R00299, EC 2.7.1.2). Catalysed by glucokinase: glk (YPO2977).

Compounds on the reference map, across all species
D-Glucose; D-Glucose 6-phosphate; D-Glucose 1-phosphate; myo-Inositol; Streptomycin; dTDP-4-dehydro-beta-L-rhamnose; 2,4,6/3,5-Pentahydroxycyclohexanone; dTDP-glucose; Streptidine 6-phosphate; Streptomycin 6-phosphate; 1-Amino-1-deoxy-scyllo-inositol; Dihydrostreptomycin 6-phosphate; 1-Amino-1-deoxy-scyllo-inositol 4-phosphate; 1-Guanidino-1-deoxy-scyllo-inositol 4-phosphate; 1D-1-Guanidino-3-amino-1,3-dideoxy-scyllo-inositol; dTDP-L-rhamnose; dTDP-L-dihydrostreptose; 1D-myo-Inositol 3-phosphate; 1-Guanidino-1-deoxy-scyllo-inositol; 1D-1-Guanidino-1-deoxy-3-dehydro-scyllo-inositol; O-(1->4)-alpha-L-Dihydrostreptosyl-streptidine 6-phosphate; NDP-N-methyl-L-glucosamine; N1-Amidinostreptamine 6-phosphate; dTDP-4-oxo-6-deoxy-D-glucose

Related pathways
Polyketide sugar unit biosynthesis
